Organism: Lotus japonicus
Source: MapMan bin assignment (MapMan store resource 543)

Genes assigned to this bin (1):
- lotjagi2g1v0081100

MapMan bin: RNA processing > organelle machinery > RNA modification > C-to-U RNA editing > PPR-type RNA editing factor activities > RNA editing factor (OTP72)
Identifier: 16.6.2.2.4.26
Parent bin: RNA processing > organelle machinery > RNA modification > C-to-U RNA editing > PPR-type RNA editing factor activities
